Organism: Rattus norvegicus

Function
Anchors the lamina and the heterochromatin to the inner nuclear membrane.

Reactions catalysed
4,4-Dimethylcholesta-8,14,24-trienol + NADPH => 4,4-Dimethyl-5a-cholesta-8,24-dien-3-b-ol + NADP

Enzyme or complex: Delta(14)-sterol reductase (Lamin-B receptor, Lbr, UniProt O08984)